EMBL GEMs Kroppenstedtia eburnea DSM 45196: Transport
Organism: Kroppenstedtia eburnea DSM 45196
86 reactions and 96 genes.
The model file names no subsystems; reactions are grouped by the subsystem or pathway that their identifiers have in BiGG, VMH, KEGG or MetaCyc, so a group may be only a fragment of its pathway.

1. 2  hydroxymethyl phenol transport inout via proton symport (2HXMPt6)
   H+ [extracellular space] + 2 Hydroxymethyl phenol [extracellular space] ⇌ H+ [cytosol] + 2 Hydroxymethyl phenol [cytosol]

2. 2 Phosphoglycolate transport inout via proton symport (2PGLYCt6)
   H+ [extracellular space] + 2-Phosphoglycolate [extracellular space] ⇌ 2-Phosphoglycolate [cytosol] + H+ [cytosol]

3. 3  AMP transport inout via proton symport (3AMPt6)
   3'-AMP [extracellular space] + H+ [extracellular space] ⇌ H+ [cytosol] + 3'-AMP [cytosol]

4. 3  CMP transport in via proton symport (3CMPt6)
   3'-cmp [extracellular space] + H+ [extracellular space] ⇌ H+ [cytosol] + 3'-cmp [cytosol]

5. Guanosine 3  phsophate transport inout via proton symport (3GMPt6)
   3'-GMP [extracellular space] + H+ [extracellular space] ⇌ H+ [cytosol] + 3'-GMP [cytosol]

6. 3  UMP transport in via proton symport (3UMPt6)
   3'-UMP [extracellular space] + H+ [extracellular space] ⇌ H+ [cytosol] + 3'-UMP [cytosol]

7. 5 Methylthio D ribose transport inout via proton symport (5MTRt2)
   5-Methylthio-D-ribose [extracellular space] + H+ [extracellular space] ⇌ 5-Methylthio-D-ribose [cytosol] + H+ [cytosol]

8. L arabinitol transport via passive diffusion (ABTt_1)
   L Arabinitol [extracellular space] ⇌ L Arabinitol [cytosol]

9. 4 aminobenzoate extracellular to cytosol (ABZtex)
   4-Aminobenzoate [extracellular space] ⇌ 4-Aminobenzoate [cytosol]

10. N-Acetyl-D-glucosamine transport via PEP:Pyr PTS (ACGApts)
   Phosphoenolpyruvate [cytosol] + N-Acetyl-D-glucosamine [extracellular space] → N-Acetyl-D-glucosamine 6-phosphate [cytosol] + Pyruvate [cytosol]
   Genes: WP_009710299.1 and WP_076525400.1 and WP_084190194.1

11. L-arabinose transport via ABC system (ARBabc), EC 3.6.3.17
   ATP [cytosol] + H2O [cytosol] + L-Arabinose [extracellular space] → ADP [cytosol] + L-Arabinose [cytosol] + H+ [cytosol] + Phosphate [cytosol]
   Genes: WP_009711785.1 and WP_076524344.1 and WP_076524613.1

12. Arbutin transport via PEPPyr PTS (ARBTpts)
   Phosphoenolpyruvate [cytosol] + Arbutin [extracellular space] → Arbutin 6-phosphate [cytosol] + Pyruvate [cytosol]

13. L aspartate reversible transport via proton symport (ASPt2r)
   L-Aspartate [extracellular space] + H+ [extracellular space] ⇌ L-Aspartate [cytosol] + H+ [cytosol]
   Genes: WP_009711578.1

14. R R  butanediol transport (BTDt_RR)
   R R 2 3 Butanediol [cytosol] ⇌ R R 2 3 Butanediol [extracellular space]

15. Calcium efflux  via ABC system (CA2abc1), EC 3.6.3, 3.6.3.8
   ATP [cytosol] + Calcium [cytosol] + H2O [cytosol] → ADP [cytosol] + H+ [cytosol] + Phosphate [cytosol] + Calcium [extracellular space]
   Genes: WP_076523312.1

16. Cadmium transport out via ABC system (CD2abc1), EC 3.6.3.46
   ATP [cytosol] + Cadmium [cytosol] + H2O [cytosol] → ADP [cytosol] + H+ [cytosol] + Phosphate [cytosol] + Cadmium [extracellular space]
   Genes: WP_076525992.1

17. Cadminum transport out via antiport (CD2t4)
   Cadmium [cytosol] + H+ [extracellular space] + Potassium [extracellular space] → H+ [cytosol] + Potassium [cytosol] + Cadmium [extracellular space]
   Genes: WP_009708251.1

18. Choline transport via ABC system (CHLabc)
   ATP [cytosol] + H2O [cytosol] + Choline [extracellular space] → ADP [cytosol] + Choline [cytosol] + H+ [cytosol] + Phosphate [cytosol]
   Genes: WP_009712053.1 and WP_040387802.1 and WP_076524674.1 and WP_076524908.1

19. Choline sulfate transport in via ABC system (CHOLSabc_1)
   ATP [cytosol] + H2O [cytosol] + Choline sulfate [extracellular space] → ADP [cytosol] + H+ [cytosol] + Phosphate [cytosol] + Choline sulfate [cytosol]
   Genes: WP_009712053.1 and WP_040387802.1 and WP_076524674.1 and WP_076524908.1

20. Citrate transport in via Ni complex (CITt12)
   Citrate [extracellular space] + H+ [extracellular space] + Nickel [extracellular space] → Citrate [cytosol] + H+ [cytosol] + Nickel [cytosol]

21. Cobalt transport via ABC system (COabc)
   ATP [cytosol] + H2O [cytosol] + Co2+ [extracellular space] → ADP [cytosol] + Co2+ [cytosol] + H+ [cytosol] + Phosphate [cytosol]
   Genes: WP_009710941.1 and WP_076525386.1 and WP_076525388.1

22. L-carnitine transport via ABC system (CRNabc)
   ATP [cytosol] + H2O [cytosol] + L-Carnitine [extracellular space] → ADP [cytosol] + L-Carnitine [cytosol] + H+ [cytosol] + Phosphate [cytosol]
   Genes: WP_009712053.1 and WP_040387802.1 and WP_076524674.1 and WP_076524908.1

23. Cytosine transport in via proton symport (CSNt2)
   Cytosine [extracellular space] + H+ [extracellular space] → Cytosine [cytosol] + H+ [cytosol]
   Genes: WP_076526472.1

24. Copper export via ATPase (Cut1), EC 3.6.3.4
   ATP [cytosol] + Cu2+ [cytosol] + H2O [cytosol] → ADP [cytosol] + H+ [cytosol] + Phosphate [cytosol] + Cu2+ [extracellular space]
   Genes: WP_009711586.1

25. D-alanine transport via proton symport (DALAt2r)
   D-Alanine [extracellular space] + H+ [extracellular space] ⇌ D-Alanine [cytosol] + H+ [cytosol]
   Genes: WP_083820485.1

26. Dodecanoate transport via proton symport (DDCAt2pp)
   Dodecanoate (n-C12:0) [periplasm] + H+ [periplasm] → Dodecanoate (n-C12:0) [cytosol] + H+ [cytosol]

27. Dipeptide transport via ABC system  cgly (DIPEPabc15)
   ATP [cytosol] + H2O [cytosol] + Cys-Gly [extracellular space] → ADP [cytosol] + Cys-Gly [cytosol] + H+ [cytosol] + Phosphate [cytosol]
   Genes: WP_009708118.1 and WP_009711679.1 and WP_076524756.1 and WP_084190211.1

28. Iron (II) transport via ABC system (FE2abc)
   ATP [cytosol] + H2O [cytosol] + Fe2+ [extracellular space] → ADP [cytosol] + Fe2+ [cytosol] + H+ [cytosol] + Phosphate [cytosol]
   Genes: WP_009708700.1 or WP_076524835.1 or WP_076524930.1 or (WP_040387105.1 and WP_076524928.1)

29. Iron  III  dicitrate transport via ABC system (FEDCabc)
   ATP [cytosol] + H2O [cytosol] + 2 Citrate [extracellular space] + Fe3+ [extracellular space] → ADP [cytosol] + 2 Citrate [cytosol] + Fe3+ [cytosol] + H+ [cytosol] + Phosphate [cytosol]
   Genes: WP_009711755.1 and WP_076524368.1 and WP_076524617.1

30. Folate transport via proton simport (FOLt)
   H+ [extracellular space] + Folate [extracellular space] ⇌ H+ [cytosol] + Folate [cytosol]

31. Fumarate reversible transport via symport (FUMt2r)
   Fumarate [extracellular space] + H+ [extracellular space] ⇌ Fumarate [cytosol] + H+ [cytosol]
   Genes: WP_076523986.1

32. Galactitol transport via PEP:Pyr PTS (GALTpts)
   Phosphoenolpyruvate [cytosol] + Galactitol [extracellular space] → Galactitol 1-phosphate [cytosol] + Pyruvate [cytosol]

33. D-galacturonate transport via proton symport, reversible (GALURt2r)
   D-Galacturonate [extracellular space] + H+ [extracellular space] ⇌ D-Galacturonate [cytosol] + H+ [cytosol]
   Genes: WP_076524013.1

34. D-glucosamine transport via PEP:Pyr PTS (GAMpts)
   Phosphoenolpyruvate [cytosol] + D-Glucosamine [extracellular space] → D-Glucosamine 6-phosphate [cytosol] + Pyruvate [cytosol]
   Genes: WP_009710299.1 and WP_076525400.1 and WP_084190194.1

35. Gamma butyrobetaine transport in via ABC system (GBBTNabc)
   ATP [cytosol] + H2O [cytosol] + Gamma-butyrobetaine [extracellular space] → ADP [cytosol] + Gamma-butyrobetaine [cytosol] + H+ [cytosol] + Phosphate [cytosol]
   Genes: WP_009712053.1 and WP_040387802.1 and WP_076524674.1 and WP_076524908.1

36. D-glucose transport via ABC system (GLCabc), EC 3.6.3.17
   ATP [cytosol] + H2O [cytosol] + D-Glucose [extracellular space] → ADP [cytosol] + D-Glucose [cytosol] + H+ [cytosol] + Phosphate [cytosol]
   Genes: WP_009709152.1 and WP_076525565.1 and WP_076525567.1

37. D gluconate transport via proton symport (GLCNt2ir)
   H+ [extracellular space] + D Gluconate [extracellular space] → H+ [cytosol] + D Gluconate [cytosol]
   Genes: WP_076522950.1

38. D-gluconate transport via proton symport, reversible (GLCNt2r)
   D-Gluconate [extracellular space] + H+ [extracellular space] ⇌ D-Gluconate [cytosol] + H+ [cytosol]
   Genes: WP_076522950.1 or WP_076525818.1

39. D-glucose transport via PEP:Pyr PTS (GLCpts)
   Phosphoenolpyruvate [cytosol] + D-Glucose [extracellular space] → D-Glucose 6-phosphate [cytosol] + Pyruvate [cytosol]
   Genes: (WP_009710299.1 and WP_076525400.1 and WP_084190194.1) or (WP_076525168.1 and WP_076525400.1 and WP_076526085.1)

40. D-glucuronate transport via proton symport, reversible (GLCURt2r)
   D-Glucuronate [extracellular space] + H+ [extracellular space] ⇌ D-Glucuronate [cytosol] + H+ [cytosol]
   Genes: WP_076524013.1

41. L-glutamine transport via ABC system (GLNabc), EC 3.6.3.21
   ATP [cytosol] + H2O [cytosol] + L-Glutamine [extracellular space] → ADP [cytosol] + L-Glutamine [cytosol] + H+ [cytosol] + Phosphate [cytosol]
   Genes: WP_009708228.1 and WP_009708229.1 and WP_040387098.1 and WP_076524924.1

42. L-glutamate transport via ABC system (GLUabc), EC 3.6.3.21
   ATP [cytosol] + H2O [cytosol] + L-Glutamate [extracellular space] → ADP [cytosol] + L-Glutamate [cytosol] + H+ [cytosol] + Phosphate [cytosol]
   Genes: WP_009710395.1 and WP_040388213.1

43. L glutamate transport via proton symport  reversible (GLUt2r)
   L-Glutamate [extracellular space] + H+ [extracellular space] ⇌ L-Glutamate [cytosol] + H+ [cytosol]
   Genes: WP_009711578.1 or WP_076522922.1 or WP_076525629.1

44. Na+/glutamate symport (GLUt4)
   L-Glutamate [extracellular space] + Sodium [extracellular space] → L-Glutamate [cytosol] + Sodium [cytosol]
   Genes: WP_076525629.1

45. Glycine betaine transport via ABC system (GLYBabc)
   ATP [cytosol] + H2O [cytosol] + Glycine betaine [extracellular space] → ADP [cytosol] + Glycine betaine [cytosol] + H+ [cytosol] + Phosphate [cytosol]
   Genes: (WP_076525082.1 and WP_076525085.1 and WP_076525087.1) or (WP_009712053.1 and WP_040387802.1 and WP_076524674.1 and WP_076524908.1)

46. Glycine betaine transport via proton symport, reversible (GLYBt2r)
   Glycine betaine [extracellular space] + H+ [extracellular space] ⇌ Glycine betaine [cytosol] + H+ [cytosol]

47. Sn-Glycerol 3-phosphate transport via ABC system (GLYC3Pabc), EC 3.6.3.20
   ATP [cytosol] + H2O [cytosol] + Glycerol 3-phosphate [extracellular space] → ADP [cytosol] + Glycerol 3-phosphate [cytosol] + H+ [cytosol] + Phosphate [cytosol]
   Genes: WP_009709313.1 and WP_040388200.1 and WP_076526442.1 and WP_084190227.1

48. Hexadecanoate transport via proton symport (HDCAt2pp)
   H+ [periplasm] + Hexadecanoate (n-C16:0) [periplasm] → H+ [cytosol] + Hexadecanoate (n-C16:0) [cytosol]
   Genes: WP_009710468.1

49. Hydroquinone transport inout via proton symport (HQNt6)
   H+ [extracellular space] + Hydroquinone [extracellular space] ⇌ H+ [cytosol] + Hydroquinone [cytosol]

50. Inositol transport in via proton symport (INSTt2)
   H+ [extracellular space] + Myo-Inositol [extracellular space] ⇌ H+ [cytosol] + Myo-Inositol [cytosol]

51. Lactose transport via ABC system (import) (LCTSabc)
   ATP [cytosol] + H2O [cytosol] + Lactose [extracellular space] → ADP [cytosol] + H+ [cytosol] + Lactose [cytosol] + Phosphate [cytosol]
   Genes: WP_009710235.1 and WP_009711713.1 and WP_009711714.1

52. L lysine transport out via proton antiport reversible (LYSt3r)
   L-Lysine [cytosol] + H+ [extracellular space] → H+ [cytosol] + L-Lysine [extracellular space]
   Genes: WP_009708913.1

53. Malate HNa lactate antiporter (MALt10)
   L-Lactate [cytosol] + Sodium [cytosol] + 2 H+ [extracellular space] + L-Malate [extracellular space] → 2 H+ [cytosol] + L-Malate [cytosol] + L-Lactate [extracellular space] + Sodium [extracellular space]
   Genes: WP_084189919.1

54. L malate reversible transport via proton symport (MALt2r)
   H+ [extracellular space] + L-Malate [extracellular space] ⇌ H+ [cytosol] + L-Malate [cytosol]
   Genes: WP_076523986.1

55. Malate transport via diffusion (periplasm to cytosol) (MALtpp)
   H+ [periplasm] + L-Malate [periplasm] ⇌ H+ [cytosol] + L-Malate [cytosol]

56. Maltose transport via ABC system (MALTabc), EC 3.6.3.19
   ATP [cytosol] + H2O [cytosol] + Maltose [extracellular space] → ADP [cytosol] + H+ [cytosol] + Maltose [cytosol] + Phosphate [cytosol]
   Genes: (WP_009709152.1 and WP_076525565.1 and WP_076525567.1) or (WP_009709313.1 and WP_040388200.1 and WP_076526442.1 and WP_084190227.1)

57. MALTHPabc
   ATP [cytosol] + H2O [cytosol] + Maltoheptaose [extracellular space] → ADP [cytosol] + H+ [cytosol] + Maltoheptaose [cytosol] + Phosphate [cytosol]
   Genes: WP_009709152.1 and WP_076525565.1 and WP_076525567.1

58. L-methionine transport via ABC system (METabc)
   ATP [cytosol] + H2O [cytosol] + L-Methionine [extracellular space] → ADP [cytosol] + H+ [cytosol] + L-Methionine [cytosol] + Phosphate [cytosol]
   Genes: WP_009710407.1 and WP_076523789.1 and WP_076523791.1

59. L methionine R oxide transport via ABC system (METSRabc)
   ATP [cytosol] + H2O [cytosol] + L methionine R oxide [extracellular space] → ADP [cytosol] + H+ [cytosol] + Phosphate [cytosol] + L methionine R oxide [cytosol]
   Genes: WP_009710407.1 and WP_076523789.1 and WP_076523791.1

60. Magnesium transport via ABC system (MG2abc), EC 3.6.3.2
   ATP [cytosol] + H2O [cytosol] + Magnesium [extracellular space] → ADP [cytosol] + H+ [cytosol] + Magnesium [cytosol] + Phosphate [cytosol]
   Genes: WP_009709327.1

61. Magnesium transport in/out via permease (no H+) (MGt5)
   Magnesium [extracellular space] → Magnesium [cytosol]
   Genes: WP_084189887.1

62. Manganese transport via ABC system (MNabc), EC 3.6.3.35
   ATP [cytosol] + H2O [cytosol] + Mn2+ [extracellular space] → ADP [cytosol] + H+ [cytosol] + Mn2+ [cytosol] + Phosphate [cytosol]
   Genes: WP_076525733.1 or (WP_009710607.1 and WP_076523642.1) or (WP_076524875.1 and WP_076524877.1 and WP_076524879.1 and WP_076524926.1)

63. Mannitol transport via PEP:Pyr PTS (MNLpts)
   Phosphoenolpyruvate [cytosol] + D-Mannitol [extracellular space] → D-Mannitol 1-phosphate [cytosol] + Pyruvate [cytosol]
   Genes: WP_009710299.1 and WP_076525762.1 and WP_084190194.1

64. Manganese transport in via proton symport (MNt2)
   H+ [extracellular space] + Mn2+ [extracellular space] → H+ [cytosol] + Mn2+ [cytosol]
   Genes: WP_009711127.1

65. Octadecenoate transport via proton symport (OCDCEAt2pp)
   H+ [periplasm] + Octadecenoate (n-C18:1) [periplasm] → H+ [cytosol] + Octadecenoate (n-C18:1) [cytosol]

66. PACt2r
   H+ [extracellular space] + Phenylacetic acid [extracellular space] ⇌ H+ [cytosol] + Phenylacetic acid [cytosol]

67. Phosphate transport via ABC system (PIabc), EC 3.6.3.27
   ATP [cytosol] + H2O [cytosol] + Phosphate [extracellular space] → ADP [cytosol] + H+ [cytosol] + 2 Phosphate [cytosol]
   Genes: WP_076525134.1 or (WP_076525130.1 and WP_076525132.1 and WP_076525134.1 and WP_076525188.1)

68. Phosphate transport in/out via three Na+ symporter (PIt7)
   3 Sodium [extracellular space] + Phosphate [extracellular space] → 3 Sodium [cytosol] + Phosphate [cytosol]
   Genes: WP_009709427.1

69. L-proline transport via ABC system (PROabc)
   ATP [cytosol] + H2O [cytosol] + L-Proline [extracellular space] → ADP [cytosol] + H+ [cytosol] + Phosphate [cytosol] + L-Proline [cytosol]
   Genes: WP_076525082.1 and WP_076525085.1 and WP_076525087.1

70. Raffinose transport in via proton symport (RAFFINt2)
   H+ [extracellular space] + Raffinose [extracellular space] → H+ [cytosol] + Raffinose [cytosol]

71. Riboflavin transport in via proton symport (RIBFLVt2)
   H+ [extracellular space] + Riboflavin [extracellular space] → H+ [cytosol] + Riboflavin [cytosol]
   Genes: WP_076524087.1

72. Salicin transport via PEP:Pyr PTS (SALCpts)
   Phosphoenolpyruvate [cytosol] + Salicin [extracellular space] → Pyruvate [cytosol] + Salicin 6-phosphate [cytosol]

73. Sulfate transport in via proton symport (SO4t2)
   H+ [extracellular space] + Sulfate [extracellular space] → H+ [cytosol] + Sulfate [cytosol]
   Genes: WP_076525104.1 or WP_076526326.1

74. Sulfur diffusion (St)
   Sulfur [extracellular space] ⇌ Sulfur [cytosol]
   Genes: none (spontaneous)

75. Sucrose transport via PEP:Pyr PTS (SUCpts)
   Phosphoenolpyruvate [cytosol] + Sucrose [extracellular space] → Pyruvate [cytosol] + Sucrose 6-phosphate [cytosol]
   Genes: (WP_009708816.1 and WP_009710299.1 and WP_084190194.1) or (WP_009710299.1 and WP_076523074.1 and WP_084190194.1)

76. Tartrate/succinate antiporter (TARTRt7)
   Succinate [cytosol] + L-tartrate [extracellular space] ⇌ L-tartrate [cytosol] + Succinate [extracellular space]

77. Trehalose  transport via ABC system (TREabc)
   ATP [cytosol] + H2O [cytosol] + Trehalose [extracellular space] → ADP [cytosol] + H+ [cytosol] + Phosphate [cytosol] + Trehalose [cytosol]
   Genes: WP_009709152.1 and WP_076525565.1 and WP_076525567.1

78. Trehalose transport via PEP:Pyr PTS (TREpts), EC 2.7.1.69
   Phosphoenolpyruvate [cytosol] + Trehalose [extracellular space] → Pyruvate [cytosol] + Alpha,alpha'-Trehalose 6-phosphate [cytosol]
   Genes: WP_009710299.1 and WP_076523074.1 and WP_084190194.1

79. Uracil transport in via proton symport (URAt2)
   H+ [extracellular space] + Uracil [extracellular space] → H+ [cytosol] + Uracil [cytosol]
   Genes: WP_040387967.1

80. Urate permease (URATEt_1)
   H+ [extracellular space] + Urate [extracellular space] ⇌ H+ [cytosol] + Urate [cytosol]
   Genes: WP_076523197.1

81. Xanthine transport in via proton symport (XANt2)
   H+ [extracellular space] + Xanthine [extracellular space] → H+ [cytosol] + Xanthine [cytosol]
   Genes: WP_076523197.1

82. D-xylose transport via ABC system (XYLabc)
   ATP [cytosol] + H2O [cytosol] + D-Xylose [extracellular space] → ADP [cytosol] + H+ [cytosol] + Phosphate [cytosol] + D-Xylose [cytosol]
   Genes: (WP_009709152.1 and WP_076525565.1 and WP_076525567.1) or (WP_009711783.1 and WP_040388462.1 and WP_084190005.1)

83. D-ribose transport via ABC system (RIBabc), EC 3.6.3.17
   ATP [cytosol] + H2O [cytosol] + D-Ribose [extracellular space] → ADP [cytosol] + H+ [cytosol] + Phosphate [cytosol] + D-Ribose [cytosol]
   Genes: (WP_009709152.1 and WP_076525565.1 and WP_076525567.1) or (WP_009708398.1 and WP_009711763.1 and WP_009711764.1 and WP_009711766.1) or (WP_009711763.1 and WP_009711764.1 and WP_009711765.1 and WP_009711766.1)

84. D ribose transport out via ABC system (RIBabc1)
   ATP [cytosol] + H2O [cytosol] + D-Ribose [cytosol] → ADP [cytosol] + H+ [cytosol] + Phosphate [cytosol] + D-Ribose [extracellular space]
   Genes: WP_009711763.1 and WP_009711764.1 and WP_009711765.1 and WP_009711766.1

85. Zinc transport out via antiport (ZN2t4)
   Zinc [cytosol] + H+ [extracellular space] + Potassium [extracellular space] → H+ [cytosol] + Potassium [cytosol] + Zinc [extracellular space]
   Genes: WP_009708251.1

86. Zinc transport via ABC system (ZNabc), EC 3.6.3.5
   ATP [cytosol] + H2O [cytosol] + Zinc [extracellular space] → ADP [cytosol] + H+ [cytosol] + Phosphate [cytosol] + Zinc [cytosol]
   Genes: WP_076525733.1 or (WP_009710607.1 and WP_076523642.1)

Genes: WP_009710299.1, WP_076525400.1, WP_084190194.1, WP_009711785.1, WP_076524344.1, WP_076524613.1, WP_009711578.1, WP_076523312.1, WP_076525992.1, WP_009708251.1, WP_009712053.1, WP_040387802.1, WP_076524674.1, WP_076524908.1, WP_009710941.1, WP_076525386.1, WP_076525388.1, WP_076526472.1, WP_009711586.1, WP_083820485.1, WP_009708118.1, WP_009711679.1, WP_076524756.1, WP_084190211.1, WP_009708700.1, WP_076524835.1, WP_076524930.1, WP_040387105.1, WP_076524928.1, WP_009711755.1, WP_076524368.1, WP_076524617.1, WP_076523986.1, WP_076524013.1, WP_009709152.1, WP_076525565.1, WP_076525567.1, WP_076522950.1, WP_076525818.1, WP_076525168.1, WP_076526085.1, WP_009708228.1, WP_009708229.1, WP_040387098.1, WP_076524924.1, WP_009710395.1, WP_040388213.1, WP_076522922.1, WP_076525629.1, WP_076525082.1, WP_076525085.1, WP_076525087.1, WP_009709313.1, WP_040388200.1, WP_076526442.1, WP_084190227.1, WP_009710468.1, WP_009710235.1, WP_009711713.1, WP_009711714.1, WP_009708913.1, WP_084189919.1, WP_009710407.1, WP_076523789.1, WP_076523791.1, WP_009709327.1, WP_084189887.1, WP_076525733.1, WP_009710607.1, WP_076523642.1, WP_076524875.1, WP_076524877.1, WP_076524879.1, WP_076524926.1, WP_076525762.1, WP_009711127.1, WP_076525134.1, WP_076525130.1, WP_076525132.1, WP_076525188.1, WP_009709427.1, WP_009708398.1, WP_009711763.1, WP_009711764.1, WP_009711766.1, WP_009711765.1, WP_076524087.1, WP_076525104.1, WP_076526326.1, WP_009708816.1, WP_076523074.1, WP_040387967.1, WP_076523197.1, WP_009711783.1, WP_040388462.1, WP_084190005.1